# External stimuli response > pathogen > defense mechanisms > WRKY33-dependent plant immunity > WRKY33-activating protein (SIB)

Organism: Zostera marina
Source: MapMan bin assignment (PLAZA 5.0)

Genes assigned to this bin (2):
- Zosma02g24040
- Zosma01g27390

Identifier: 26.9.3.3.2
Parent bin: External stimuli response > pathogen > defense mechanisms > WRKY33-dependent plant immunity
